Cell division > DNA replication > maturation > ribonuclease H2 complex > subunit C
Solanum tuberosum, MapMan bin assignment (Mercator4 v7, UniTato)

Identifier: 12.1.4.1.3
Parent bin: Cell division > DNA replication > maturation > ribonuclease H2 complex

Genes assigned to this bin (1):
- Soltu.DM.02G012000
